Pathway: One carbon pool by folate - Streptomyces griseorubiginosus
KEGG pathway sge00670
Organism: Streptomyces griseorubiginosus (Prokaryotes > Bacteria > Actinomycetota > Streptomyces)
Derived from the reference map by orthology, which does not show that the pathway is active here.
Class: Metabolism > Metabolism of cofactors and vitamins

Betaine biosynthesis, choline => betaine (module M00555, complete in this genome):
Step 1: Choline => Betaine aldehyde. Choline + Acceptor <=> Betaine aldehyde + Reduced acceptor (R01025, EC 1.1.99.1). Catalysed by choline dehydrogenase: betA_2 (DWG14_07328).
Step 2: Betaine aldehyde => Betaine. Betaine aldehyde + NAD+ + H2O <=> Betaine + NADH + 2 H+ (R02565, EC 1.2.1.8). Catalysed by betaine-aldehyde dehydrogenase: prr_1 (DWG14_02402), prr_2 (DWG14_02410), gbsA_1 (DWG14_03302), gbsA_3 (DWG14_07329). Alternatively: Betaine aldehyde + NADP+ + H2O <=> Betaine + NADPH + 2 H+ (R02566, EC 1.2.1.8). Catalysed by betaine-aldehyde dehydrogenase: prr_1, prr_2, gbsA_1, gbsA_3.

Cysteine biosynthesis, homocysteine + serine => cysteine (module M00338, complete in this genome):
Step 1: L-Serine + L-Homocysteine => L-Cystathionine. L-Serine + L-Homocysteine <=> L-Cystathionine + H2O (R01290, EC 4.2.1.22). Catalysed by cystathionine beta-synthase: cbs (DWG14_04990), mccA (DWG14_08225).
Step 2: L-Cystathionine => L-Cysteine. L-Cystathionine + H2O <=> L-Cysteine + Ammonia + 2-Oxobutanoate (R01001, EC 4.4.1.1). Catalysed by cystathionine gamma-lyase: mdeA (DWG14_04294).

Methionine degradation (module M00035, partly present):
Step 1: L-Methionine => S-Adenosyl-L-methionine. Orthophosphate + Diphosphate + S-Adenosyl-L-methionine <=> ATP + L-Methionine + H2O (R00177, EC 2.5.1.6). Catalysed by S-adenosylmethionine synthetase: metK (DWG14_07022).
Step 2: S-Adenosyl-L-methionine => S-Adenosyl-L-homocysteine. Reaction R04858. No gene is listed for this step.
Step 3: S-Adenosyl-L-homocysteine => L-Homocysteine. S-Adenosyl-L-homocysteine + H2O <=> Adenosine + L-Homocysteine (R00192, EC 3.13.2.1). Catalysed by adenosylhomocysteinase: ahcY (DWG14_05066).
Step 4: L-Serine + L-Homocysteine => L-Cystathionine. Reaction R01290 (cbs, mccA), as in step 1 of module M00338.

C1-unit interconversion, prokaryotes (module M00140, partly present):
Step 1: Tetrahydrofolate <=> 5,10-Methylenetetrahydrofolate. 5,10-Methylenetetrahydrofolate + Glycine + H2O <=> Tetrahydrofolate + L-Serine (R00945, EC 2.1.2.1). Catalysed by glycine hydroxymethyltransferase: glyA2_1 (DWG14_01372), glyA2_2 (DWG14_02607), glyA_1 (DWG14_02778), glyA_2 (DWG14_03289).
Step 2: 5,10-Methylenetetrahydrofolate <=> 5,10-Methenyltetrahydrofolate. 5,10-Methylenetetrahydrofolate + NADP+ <=> 5,10-Methenyltetrahydrofolate + NADPH (R01220, EC 1.5.1.5). Catalysed by methylenetetrahydrofolate dehydrogenase (NADP+) / methenyltetrahydrofolate cyclohydrolase: folD_1 (DWG14_00334), folD_2 (DWG14_00898), folD_3 (DWG14_03316).
Step 3: 5,10-Methenyltetrahydrofolate <=> 10-Formyltetrahydrofolate. 5,10-Methenyltetrahydrofolate + H2O <=> 10-Formyltetrahydrofolate + H+ (R01655, EC 3.5.4.9). Catalysed by methylenetetrahydrofolate dehydrogenase (NADP+) / methenyltetrahydrofolate cyclohydrolase: folD_1, folD_2, folD_3.
Step 4: 10-Formyltetrahydrofolate <=> Tetrahydrofolate. Reaction R00943. No gene is listed for this step.

Further reactions:
  Tetrahydrofolate + N,N-Dimethylglycine => 5,10-Methylenetetrahydrofolate + Sarcosine. N,N-Dimethylglycine + Tetrahydrofolate + Oxygen <=> Sarcosine + 5,10-Methylenetetrahydrofolate + Hydrogen peroxide (R01564, EC 1.5.3.10). Catalysed by dimethylglycine oxidase: dmg (DWG14_07333).
  5-Methyltetrahydrofolate <=> Tetrahydrofolate. 5-Methyltetrahydrofolate + L-Homocysteine <=> Tetrahydrofolate + L-Methionine (R00946, EC 2.1.1.13). Catalysed by 5-methyltetrahydrofolate--homocysteine methyltransferase: metH (DWG14_06817).
  Tetrahydrofolate <=> 5,10-Methylenetetrahydrofolate. [Protein]-S8-aminomethyldihydrolipoyllysine + Tetrahydrofolate <=> Dihydrolipoylprotein + 5,10-Methylenetetrahydrofolate + Ammonia (R04125, EC 2.1.2.10). Catalysed by glycine cleavage system T protein (aminomethyltransferase): gcvT_1 (DWG14_00332), gcvT_2 (DWG14_02605).
  5,10-Methylenetetrahydrofolate <=> Tetrahydrofolate. 5,10-Methylenetetrahydrofolate + dUMP + NADPH + H+ <=> Tetrahydrofolate + dTMP + NADP+ (R06613, EC 2.1.1.148). Catalysed by thymidylate synthase (FAD): thyX (DWG14_02315).
  5,10-Methylenetetrahydrofolate => 5-Methyltetrahydrofolate. 5-Methyltetrahydrofolate + NAD+ <=> 5,10-Methylenetetrahydrofolate + NADH + H+ (R07168, EC 1.5.1.54). Catalysed by methylenetetrahydrofolate reductase (NADH): metF (DWG14_06227).
  5,10-Methenyltetrahydrofolate => Folinic acid. Folinic acid <=> 5,10-Methenyltetrahydrofolate + H2O (R02300, EC 2.1.2.10). Catalysed by glycine cleavage system T protein (aminomethyltransferase): gcvT_1, gcvT_2.
  Folinic acid => 5,10-Methenyltetrahydrofolate. ATP + Folinic acid + H+ <=> ADP + Orthophosphate + 5,10-Methenyltetrahydrofolate (R02301, EC 6.3.3.2). Catalysed by 5-formyltetrahydrofolate cyclo-ligase: DWG14_04873.
  5,10-Methenyltetrahydrofolate => Tetrahydrofolate. 5'-Phosphoribosylglycinamide + 5,10-Methenyltetrahydrofolate + H2O <=> 5'-Phosphoribosyl-N-formylglycinamide + Tetrahydrofolate (R04326, EC 2.1.2.2). Catalysed by phosphoribosylglycinamide formyltransferase 1: purN (DWG14_03320).
  10-Formyltetrahydrofolate => Tetrahydrofolate. 10-Formyltetrahydrofolate + H2O <=> Formate + Tetrahydrofolate (R00944, EC 3.5.1.10). Catalysed by formyltetrahydrofolate deformylase: purU_1 (DWG14_00333), purU_2 (DWG14_04751), purU_3 (DWG14_07338).
  10-Formyltetrahydrofolate <=> Tetrahydrofolate. 10-Formyltetrahydrofolate + 5'-Phosphoribosylglycinamide <=> Tetrahydrofolate + 5'-Phosphoribosyl-N-formylglycinamide (R04325, EC 2.1.2.2). Catalysed by phosphoribosylglycinamide formyltransferase 1: purN.
  10-Formyltetrahydrofolate <=> Tetrahydrofolate. 10-Formyltetrahydrofolate + 1-(5'-Phosphoribosyl)-5-amino-4-imidazolecarboxamide <=> Tetrahydrofolate + 1-(5'-Phosphoribosyl)-5-formamido-4-imidazolecarboxamide (R04560, EC 2.1.2.3). Catalysed by phosphoribosylaminoimidazolecarboxamide formyltransferase / IMP cyclohydrolase: purH (DWG14_03319).
  L-Homocysteine => L-Methionine. S-Methyl-L-methionine + L-Homocysteine <=> 2 L-Methionine (R11063, EC 2.1.1.10). Catalysed by homocysteine S-methyltransferase: mmuM_1 (DWG14_00408), mmuM_2 (DWG14_01942).

Other genes on the map:
  gcvP (DWG14_07122): putative glycine dehydrogenase (decarboxylating) [K00281; EC 1.4.4.2]
  pdhD (DWG14_06149): Dihydrolipoyl dehydrogenase [K00382; EC 1.8.1.4]
  gcvH (DWG14_02606): Glycine cleavage system H protein [K02437]

Modules complete in this genome:
  Cysteine biosynthesis, homocysteine + serine => cysteine (M00338)
  Betaine biosynthesis, choline => betaine (M00555)
  Glycine cleavage system (M00621)
